Cell cycle organisation > organelle division > plastid division > peptidoglycan system > GlcNAc:UDP-N-acetylmuramic acid pentapeptide-PP-undecaprenol formation
Tarenaya hassleriana, MapMan bin assignment (PLAZA 5.0)

Identifier: 13.6.1.8.3
Parent bin: Cell cycle organisation > organelle division > plastid division > peptidoglycan system
Child terms with annotated genes: Cell cycle organisation > organelle division > plastid division > peptidoglycan system > GlcNAc:UDP-N-acetylmuramic acid pentapeptide-PP-undecaprenol formation > enzyme MraY (1); Cell cycle organisation > organelle division > plastid division > peptidoglycan system > GlcNAc:UDP-N-acetylmuramic acid pentapeptide-PP-undecaprenol formation > enzyme MurG (1)

Cell cycle organisation > organelle division > plastid division > peptidoglycan system > GlcNAc:UDP-N-acetylmuramic acid pentapeptide-PP-undecaprenol formation > enzyme MraY (1):
THA.LOC104812850

Cell cycle organisation > organelle division > plastid division > peptidoglycan system > GlcNAc:UDP-N-acetylmuramic acid pentapeptide-PP-undecaprenol formation > enzyme MurG (1):
THA.LOC104813907
